glycine degradation

Organism: Mimulus guttatus
Source: MguttatusCyc enzyme list, placed on PMN pathways by enzyme name (computationally predicted pathway/genome database)

Identifier: PWY0-1608
Pathway class: Glycine Degradation
Evidence in the reference record: experimental

Steps:
1. glycine + a tetrahydrofolate + NAD+ => a 5,10-methylenetetrahydrofolate + ammonium + CO2 + NADH (EC 1.4.1.27; GCVMULTI-RXN)
   enzyme: gcv system, encoded by Migut.M01984
2. glycine + a 5,10-methylenetetrahydrofolate + H2O <=> L-serine + a tetrahydrofolate (EC 2.1.2.1; GLYOHMETRANS-RXN)
   enzyme: 5,10-methylenetetrahydrofolate:glycine hydroxymethyltransferase, encoded by Migut.B00818, Migut.A00148, Migut.O00441, Migut.N00420, Migut.N01048, Migut.G00772, Migut.H00289, Migut.N02834
3. L-serine => pyruvate + ammonium (EC 4.3.1.17; 4.3.1.17-RXN)
   enzyme: L-serine deaminase, encoded by Migut.N01981, Migut.N02016

Genes (11): Migut.M01984, Migut.B00818, Migut.A00148, Migut.O00441, Migut.N00420, Migut.N01048, Migut.G00772, Migut.H00289, Migut.N02834, Migut.N01981, Migut.N02016
